XMP biosynthesis via de novo pathway in Bifidobacterium erythrocebi

Class: Purine metabolism. Proteins placed by automatic annotation (unreviewed entries).

Sub-pathway: XMP from IMP
Step 1 of 1: IMP dehydrogenase (EC 1.1.1.205). Genes: guaB (G1C98_0358, A0A7Y0ESI2)
  IMP + NAD(+) + H2O = XMP + NADH + H(+) [RHEA:11708]
